EMBL GEMs Actinokineospora inagensis DSM 44258: Transport, Outer Membrane Porin
Organism: Actinokineospora inagensis DSM 44258
51 reactions and 2 genes.
The model file names no subsystems; reactions are grouped by the subsystem or pathway that their identifiers have in BiGG, VMH, KEGG or MetaCyc, so a group may be only a fragment of its pathway.

1. 3 hydroxyphenylacetic acid transport via diffusion extracellular to periplasm
   3 Hydroxyphenylacetic acid [extracellular space] <=> 3 Hydroxyphenylacetic acid [periplasm]
   Genes: WP_035304918.1

2. Alpha-ketoglutarate transport via diffusion (extracellular to periplasm)
   2-Oxoglutarate [extracellular space] <=> 2-Oxoglutarate [periplasm]

3. D-alanyl-D-alanine (DalaDala) transport via diffusion (extracellular to periplasm)
   D-Alanyl-D-alanine [extracellular space] <=> D-Alanyl-D-alanine [periplasm]

4. AMP transport via diffusion (extracellular to periplasm)
   AMP [extracellular space] <=> AMP [periplasm]

5. GlcNAc-anhMurNAc transport via diffusion (extracellular to periplasm)
   N-Acetyl-D-glucosamine(anhydrous)N-Acetylmuramic acid [extracellular space] <=> N-Acetyl-D-glucosamine(anhydrous)N-Acetylmuramic acid [periplasm]

6. L-arabinose transport via diffusion (extracellular to periplasm)
   L-Arabinose [extracellular space] <=> L-Arabinose [periplasm]

7. L-asparagine transport via diffusion (extracellular to periplasm)
   L-Asparagine [extracellular space] <=> L-Asparagine [periplasm]

8. Butanesulfonate transport via diffusion (extracellular to periplasm)
   Butanesulfonate [extracellular space] <=> Butanesulfonate [periplasm]

9. Butyrate transport via diffusion (extracellular to periplasm)
   Butyrate (n-C4:0) [extracellular space] <=> Butyrate (n-C4:0) [periplasm]

10. CMP transport via diffusion (extracellular to periplasm)
   CMP [extracellular space] <=> CMP [periplasm]

11. L-carnitine transport via diffusion (extracellular to periplasm)
   L-Carnitine [extracellular space] <=> L-Carnitine [periplasm]

12. L-cysteine transport via diffusion (extracellular to periplasm)
   L-Cysteine [extracellular space] <=> L-Cysteine [periplasm]

13. Cytidine transport via diffusion (extracellular to periplasm)
   Cytidine [extracellular space] <=> Cytidine [periplasm]

14. D-Alanine transport via diffusion (extracellular to periplasm)
   D-Alanine [extracellular space] <=> D-Alanine [periplasm]

15. DAMP transport via diffusion (extracellular to periplasm)
   DAMP [extracellular space] <=> DAMP [periplasm]

16. D-arabinose transport via diffusion (extracellular to periplasm)
   D Arabinose [extracellular space] <=> D Arabinose [periplasm]
   Genes: WP_035304918.1

17. Decanoate transport via diffusion (extracellular to periplasm)
   Decanoate (n-C10:0) [extracellular space] <=> Decanoate (n-C10:0) [periplasm]

18. DCMP transport via diffusion (extracellular to periplasm)
   DCMP [extracellular space] <=> DCMP [periplasm]

19. DGMP transport via diffusion (extracellular to periplasm)
   DGMP [extracellular space] <=> DGMP [periplasm]

20. Deoxyguanosine transport via diffusion (extracellular to periplasm)
   Deoxyguanosine [extracellular space] <=> Deoxyguanosine [periplasm]

21. DTMP transport via diffusion (extracellular to periplasm)
   DTMP [extracellular space] <=> DTMP [periplasm]

22. Ethanesulfonate transport via diffusion (extracellular to periplasm)
   Ethanesulfonate [extracellular space] <=> Ethanesulfonate [periplasm]

23. Glucose transport via diffusion (extracellular to periplasm)
   D-Glucose [extracellular space] <=> D-Glucose [periplasm]

24. L-glutamine transport via diffusion (extracellular to periplasm)
   L-Glutamine [extracellular space] <=> L-Glutamine [periplasm]

25. Glycine betaine transport via diffusion (extracellular to periplasm)
   Glycine betaine [extracellular space] <=> Glycine betaine [periplasm]

26. GMP transport via diffusion (extracellular to periplasm)
   GMP [extracellular space] <=> GMP [periplasm]

27. Guanosine transport via diffusion (extracellular to periplasm)
   Guanosine [extracellular space] <=> Guanosine [periplasm]

28. Glutathione transport via diffusion (extracellular to periplasm)
   Reduced glutathione [extracellular space] <=> Reduced glutathione [periplasm]

29. H2O transport via diffusion (extracellular to periplasm)
   H2O [extracellular space] <=> H2O [periplasm]
   Genes: WP_026426005.1 (can also be spontaneous)

30. L-isoleucine transport via diffusion (extracellular to periplasm)
   L-Isoleucine [extracellular space] <=> L-Isoleucine [periplasm]

31. IMP transport via diffusion (extracellular to periplasm)
   IMP [extracellular space] <=> IMP [periplasm]

32. Inositol transport via diffusion (extracellular to periplasm)
   Myo-Inositol [extracellular space] <=> Myo-Inositol [periplasm]

33. Isethionate transport via diffusion (extracellular to periplasm)
   Isethionic acid [extracellular space] <=> Isethionic acid [periplasm]

34. L-leucine transport via diffusion (extracellular to periplasm)
   L-Leucine [extracellular space] <=> L-Leucine [periplasm]

35. Magnesium (Mg+2) transport via diffusion (extracellular to periplasm)
   Magnesium [extracellular space] <=> Magnesium [periplasm]

36. Manganese (Mn+2) transport via diffusion (extracellular to periplasm)
   Mn2+ [extracellular space] <=> Mn2+ [periplasm]

37. Methanesulfonate transport via diffusion (extracellular to periplasm)
   Methanesulfonate [extracellular space] <=> Methanesulfonate [periplasm]

38. Ammonia transport via diffusion (extracellular to periplasm)
   Ammonium [extracellular space] <=> Ammonium [periplasm]
   Genes: none (spontaneous)

39. Octanoate transport via diffusion (extracellular to periplasm)
   Octanoate (n-C8:0) [extracellular space] <=> Octanoate (n-C8:0) [periplasm]

40. Phosphonate transport via diffusion (extracellular to periplasm)
   Phosphonate [extracellular space] <=> Phosphonate [periplasm]

41. L-Prolinylglycine transport via diffusion (extracellular to periplasm)
   L-Prolinylglycine [extracellular space] <=> L-Prolinylglycine [periplasm]

42. Putrescine transport via diffusion (extracellular to periplasm)
   Putrescine [extracellular space] <=> Putrescine [periplasm]

43. Salicin transport transport via diffusion extracellular to periplasm
   Salicin [extracellular space] <=> Salicin [periplasm]
   Genes: WP_035304918.1

44. Shikimate transport via diffusion (extracellular to periplasm)
   Shikimate [extracellular space] <=> Shikimate [periplasm]

45. Sulfoaceate transport via diffusion (extracellular to periplasm)
   Sulfoacetate [extracellular space] <=> Sulfoacetate [periplasm]

46. D-tartrate transport via diffusion (extracellular to periplasm)
   D-tartrate [extracellular space] <=> D-tartrate [periplasm]

47. L-threonine transport via diffusion (extracellular to periplasm)
   L-Threonine [extracellular space] <=> L-Threonine [periplasm]

48. UMP transport via diffusion (extracellular to periplasm)
   UMP [extracellular space] <=> UMP [periplasm]

49. Uracil transport via diffusion (extracellular to periplasm)
   Uracil [extracellular space] <=> Uracil [periplasm]

50. XMP transport via diffusion (extracellular to periplasm)
   Xanthosine 5'-phosphate [extracellular space] <=> Xanthosine 5'-phosphate [periplasm]

51. Xanthosine transport via diffusion (extracellular to periplasm)
   Xanthosine [extracellular space] <=> Xanthosine [periplasm]

Genes: WP_035304918.1, WP_026426005.1